# Alanine, aspartate and glutamate metabolism - Neopusillimonas aromaticivorans
KEGG pathway narm00250
Organism: Neopusillimonas aromaticivorans (Prokaryotes > Bacteria > Betaproteobacteria > Neopusillimonas)
Projected from a reference pathway through KEGG orthologs, so not all of it need apply to this organism.
Only part of this genome's gene assignments is listed here.
Class: Metabolism > Amino acid metabolism

[Reactions]
- L-Glutamate <=> Ammonia + 2-Oxoglutarate. L-Glutamate + NADP+ + H2O <=> 2-Oxoglutarate + Ammonia + NADPH + H+ (R00248, EC 1.4.1.4). Catalysed by glutamate dehydrogenase (NADP+): gdhA (N7E01_15710).
- L-Glutamate => L-Glutamine. ATP + L-Glutamate + Ammonia <=> ADP + Orthophosphate + L-Glutamine (R00253, EC 6.3.1.2). Catalysed by glutamine synthetase: glnA (N7E01_17330).
- L-Glutamine => Ammonia + L-Glutamate. L-Glutamine + H2O <=> L-Glutamate + Ammonia (R00256, EC 6.3.5.5). Catalysed by carbamoyl-phosphate synthase large subunit: carB (N7E01_02895).
- L-Glutamine => Carbamoyl phosphate. 2 ATP + L-Glutamine + HCO3- + H2O <=> 2 ADP + Orthophosphate + L-Glutamate + Carbamoyl phosphate (R00575, EC 6.3.5.5). Catalysed by carbamoyl-phosphate synthase large subunit: carB.
- L-Glutamine => D-Glucosamine 6-phosphate. L-Glutamine + D-Fructose 6-phosphate <=> L-Glutamate + D-Glucosamine 6-phosphate (R00768, EC 2.6.1.16). Catalysed by glutamine---fructose-6-phosphate transaminase (isomerizing): glmS (N7E01_06765).
- L-Aspartate <=> L-Asparagine. ATP + L-Aspartate + L-Glutamine + H2O <=> AMP + Diphosphate + L-Asparagine + L-Glutamate (R00578, EC 6.3.5.4). Catalysed by asparagine synthase (glutamine-hydrolysing): asnB (N7E01_03805).
- N-(L-Arginino)succinate => Fumarate. N-(L-Arginino)succinate <=> Fumarate + L-Arginine (R01086, EC 4.3.2.1). Catalysed by argininosuccinate lyase: argH (N7E01_18030).
